Target: Polr2b
Organism: Mus musculus (translated from human by orthology)
Evidence: text mining, prediction, high-throughput screens or automatic expansion of pathway diagrams; not curated as such by hand
Identifier: Q8CFI7
Protein name: DNA-directed RNA polymerase II subunit RPB2

Text-mined or predicted regulation:
- Nr1h2 (Oxysterols receptor LXR-beta) induces transcription of Polr2b [ExTRI; PMID 19155276]
- Transcription factors without a cited paper, each regulates transcription of Polr2b: Atf1, Glyr1, Lhx2, Pax6, Tgif2, Zbtb33 [ReMap, DoRothEA confidence D]; Cebpb, Ep300, Foxa1, Foxa2, Hdac2, Hnf4a, Hnf4g, Sp1 [ENCODE-distal]; Ets1, Gata2, Mitf [PAZAR, DoRothEA confidence D]; Nrf1 [JASPAR, ReMap, DoRothEA confidence C]